# Circadian rhythm - fly - Latimeria chalumnae (coelacanth)
KEGG pathway lcm04711
Organism: Latimeria chalumnae (coelacanth) (Eukaryotes > Animals > Fishes > Coelacanthiformes)
The steps and any description are KEGG's general ones. This genome's genes are matched to them by orthology.
Class: Organismal Systems > Environmental adaptation

Interactions and regulation (reference wiring, genes placed by orthology):
  CSNK1E phosphorylates PER2.
  PER2 activates the complex of CSNK1E + PER2.
  The complex of CSNK1E + PER2 changes state to the complex of CSNK1E + PER2.
  The complex of CSNK1E + PER2 changes state to the complex of CSNK1E + PER2.
  The complex of CSNK1E + PER2 inhibits the complex of ARNTL + CLOCKA.
  The complex of ARNTL + CLOCKA induces expression of PER2 and HLFB.
  HLFB induces expression of CLOCKA and ARNTL.
  The complex of LSM12B + ATXN2L/ATXN2 indirectly activates PER2.

Genes:
  CLOCKA (102363676): clock circadian regulator [K02223; EC 2.3.1.48]
  ARNTL (102364642): aryl hydrocarbon receptor nuclear translocator like [K02296]
  PER2 (102353441): period circadian protein 2 [K02633]
  GSK3BA (102350787): glycogen synthase kinase 3 beta [K03083; EC 2.7.11.26]
  CSNK1E (102354380): casein kinase 1 epsilon [K08960; EC 2.7.11.1]
  HLFB (102359327): HLF, PAR bZIP transcription factor [K09057]
  ATXN2L (102360058): ataxin-2 [K23625]
  ATXN2 (102361169): ataxin-2 [K23625]
  LSM12B (102353620): protein LSM12 [K23643]
